A KEGG organism pathway
Organism: Streptomyces nojiriensis (Prokaryotes > Bacteria > Actinomycetota > Streptomyces)
Projected from a reference pathway through KEGG orthologs, so not all of it need apply to this organism.
Only part of this genome's gene assignments is listed here.

## Reactions
* Acetyl-CoA => Malonyl-CoA. ATP + Acetyl-CoA + HCO3- <=> ADP + Orthophosphate + Malonyl-CoA (R00742, EC 6.4.1.2). Catalysed by acetyl-CoA/propionyl-CoA/long-chain acyl-CoA carboxylase, biotin carboxylase, biotin carboxyl carrier protein: accC (JYK04_05302).
* Malonyl-CoA + Acyl-carrier protein => Malonyl-[acyl-carrier protein]. Malonyl-CoA + Acyl-carrier protein <=> CoA + Malonyl-[acyl-carrier protein] (R01626, EC 2.3.1.39). Catalysed by [acyl-carrier-protein] S-malonyltransferase: fabD (JYK04_03089), JYK04_07272.
* Long-chain trans-2-enoyl-[acyl-carrier protein] => Long-chain acyl-[acyl-carrier protein]. Long-chain acyl-[acyl-carrier protein] + NAD+ <=> Long-chain trans-2-enoyl-[acyl-carrier protein] + NADH + H+ (R13261, EC 1.3.1.118). Catalysed by meromycolic acid enoyl-[acyl-carrier protein] reductase: inhA_2 (JYK04_02485).
* Very-long-chain trans-2-enoyl-[acyl-carrier protein] => Very-long-chain acyl-[acyl-carrier protein]. Very-long-chain acyl-[acyl-carrier protein] + NAD+ <=> Very-long-chain trans-2-enoyl-[acyl-carrier protein] + NADH + H+ (R13265, EC 1.3.1.118). Catalysed by meromycolic acid enoyl-[acyl-carrier protein] reductase: inhA_2.
* Ultra-long-chain mono-unsaturated trans-2-enoyl-[acyl-carrier protein] => Ultra-long-chain mono-unsaturated acyl-[acyl-carrier protein]. Ultra-long-chain mono-unsaturated acyl-[acyl-carrier protein] + NAD+ <=> Ultra-long-chain mono-unsaturated trans-2-enoyl-[acyl-carrier protein] + NADH + H+ (R13269, EC 1.3.1.118). Catalysed by meromycolic acid enoyl-[acyl-carrier protein] reductase: inhA_2.
* Ultra-long-chain di-unsaturated trans-2-enoyl-[acyl-carrier protein] => Ultra-long-chain di-unsaturated acyl-[acyl-carrier protein]. Ultra-long-chain di-unsaturated acyl-[acyl-carrier protein] + NAD+ <=> Ultra-long-chain di-unsaturated trans-2-enoyl-[acyl-carrier protein] + NADH + H+ (R13273, EC 1.3.1.118). Catalysed by meromycolic acid enoyl-[acyl-carrier protein] reductase: inhA_2.
* Very-long-chain acyl-CoA => Very-long-chain alpha-carboxyacyl-CoA. ATP + Very-long-chain acyl-CoA + HCO3- <=> ADP + Orthophosphate + Very-long-chain alpha-carboxyacyl-CoA (R13256, EC 6.4.1.-). Catalysed by acetyl-CoA/propionyl-CoA/long-chain acyl-CoA carboxylase, biotin carboxylase, biotin carboxyl carrier protein: accC; propionyl-CoA/long-chain acyl-CoA carboxylase carboxyl transferase subunit: accD5 (JYK04_05308).
* Apo-[acyl-carrier protein] => Acyl-carrier protein. CoA + Apo-[acyl-carrier protein] <=> Adenosine 3',5'-bisphosphate + Acyl-carrier protein (R01625, EC 2.7.8.7). Catalysed by holo-[acyl-carrier protein] synthase: acpS (JYK04_05138); enterobactin synthetase component D / holo-[acyl-carrier protein] synthase: npt (JYK04_07279).

## Other genes on the map
* desA1 (JYK04_06838): Putative acyl-[acyl-carrier-protein] desaturase DesA1 [K03921; EC 1.14.19.2, 1.14.19.11, 1.14.19.26]

This pathway is Mycolic acid biosynthesis - Streptomyces nojiriensis.
KEGG pathway snf00074
Class: Metabolism > Lipid metabolism

Mycolic acids are alpha-alkyl, beta-hydroxy long-chain fatty acids, which are essential components of the cell walls of mycobacteria and related bacteria such as Nocardia and Rhodococcus. The structures of mycolic acids are composed of a meromycolic chain and an alpha-branch. Functional groups and carbon chain lengths vary depending on the genus, species and strain levels of bacteria. Corynebacteria also synthesize mycolic acids, called corynomycolic acids, which are shorter and less modified than mycobacterial mycolic acids. In mycobacteria, the biosynthetic pathway starts with de novo synthesis and elongation of fatty acids by FAS I and FAS II, respectively. FAS II products undergo further elongation, desaturation and modification to produce meromycolic acids, while carboxylation of very-long-chain acyl-CoA further elongated by FAS I yields carboxyacyl-CoA (alpha-branch). Mycolic beta-ketoester formed by condensation of the activated meromycolic chain and the carboxylated acyl chain, upon reduction, leads to the mature mycolate, TMM (trehalose monomycolate). Mycolyltransferase (Ag85) then catalyzes the transfer of a mycolate from TMM to the cell wall arabinogalactan and to other TMMs to form mAGP and TDM (trehalose dimycolate), respectively.
